One subsystem of EMBL GEMs Streptococcus urinalis 2285 97, a genome-scale metabolic model of Streptococcus urinalis 2285 97: 103 reactions and 34 genes.
The model file names no subsystems; reactions are grouped by the subsystem or pathway that their identifiers have in BiGG, VMH, KEGG or MetaCyc, so a group may be only a fragment of its pathway.

1. 3-oxoacyl-[acyl-carrier-protein] reductase (n-C4:0), EC 1.1.1.100
   Acetoacetyl-ACP + H+ + NADPH ⇌ (3R)-3-Hydroxyacyl-[acyl-carrier protein] + NADP+  (cytosol)
   Genes: WP_006738834.1 or WP_006739333.1 or WP_006740196.1

2. 3-hydroxyacyl-[acyl-carrier-protein] dehydratase (n-C4:0), EC 4.2.1.58
   (3R)-3-Hydroxyacyl-[acyl-carrier protein] → But-2-enoyl-[acyl-carrier protein] + H2O  (cytosol)
   Genes: WP_006739746.1

3. Enoyl-[acyl-carrier-protein] reductase (NADH) (n-C4:0), EC 2.3.1.-
   But-2-enoyl-[acyl-carrier protein] + H+ + NADH → Butyryl-ACP (n-C4:0ACP) + NAD+  (cytosol)
   Genes: WP_006739497.1

4. 3-oxoacyl-[acyl-carrier-protein] synthase (n-C6:0), EC 2.3.1.86
   Butyryl-ACP (n-C4:0ACP) + H+ + Malonyl-[acyl-carrier protein] → 3-Oxohexanoyl-[acyl-carrier protein] + Acyl carrier protein + CO2  (cytosol)
   Genes: WP_006738493.1 or WP_006738813.1

5. 3-oxoacyl-[acyl-carrier-protein] reductase (n-C6:0), EC 2.3.1.86
   3-Oxohexanoyl-[acyl-carrier protein] + H+ + NADPH ⇌ (R)-3-Hydroxyhexanoyl-[acyl-carrier protein] + NADP+  (cytosol)
   Genes: WP_006738834.1 or WP_006739333.1 or WP_006740196.1

6. 3-hydroxyacyl-[acyl-carrier-protein] dehydratase (n-C6:0), EC 4.2.1.59
   (R)-3-Hydroxyhexanoyl-[acyl-carrier protein] → H2O + Trans-Hex-2-enoyl-[acyl-carrier protein]  (cytosol)
   Genes: WP_006739746.1

7. Enoyl-[acyl-carrier-protein] reductase (NADH) (n-C6:0), EC 2.3.1.-
   H+ + NADH + Trans-Hex-2-enoyl-[acyl-carrier protein] → Hexanoyl-ACP (n-C6:0ACP) + NAD+  (cytosol)
   Genes: WP_006739497.1

8. 3-oxoacyl-[acyl-carrier-protein] synthase (n-C8:0), EC 2.3.1.86
   H+ + Hexanoyl-ACP (n-C6:0ACP) + Malonyl-[acyl-carrier protein] → 3-Oxooctanoyl-[acyl-carrier protein] + Acyl carrier protein + CO2  (cytosol)
   Genes: WP_006738493.1 or WP_006738813.1

9. 3-oxoacyl-[acyl-carrier-protein] reductase (n-C8:0), EC 2.3.1.86
   3-Oxooctanoyl-[acyl-carrier protein] + H+ + NADPH ⇌ (R)-3-Hydroxyoctanoyl-[acyl-carrier protein] + NADP+  (cytosol)
   Genes: WP_006738834.1 or WP_006739333.1 or WP_006740196.1

10. 3-hydroxyacyl-[acyl-carrier-protein] dehydratase (n-C8:0), EC 4.2.1.59
   (R)-3-Hydroxyoctanoyl-[acyl-carrier protein] → H2O + Trans-Oct-2-enoyl-[acyl-carrier protein]  (cytosol)
   Genes: WP_006739746.1

11. Enoyl-[acyl-carrier-protein] reductase (NADH) (n-C8:0), EC 2.3.1.-
   H+ + NADH + Trans-Oct-2-enoyl-[acyl-carrier protein] → NAD+ + Octanoyl-ACP (n-C8:0ACP)  (cytosol)
   Genes: WP_006739497.1

12. 3-oxoacyl-[acyl-carrier-protein] synthase (n-C10:0), EC 2.3.1.86
   H+ + Malonyl-[acyl-carrier protein] + Octanoyl-ACP (n-C8:0ACP) → 3-Oxodecanoyl-[acyl-carrier protein] + Acyl carrier protein + CO2  (cytosol)
   Genes: WP_006738493.1 or WP_006738813.1

13. 3-oxoacyl-[acyl-carrier-protein] reductase (n-C10:0), EC 2.3.1.86
   3-Oxodecanoyl-[acyl-carrier protein] + H+ + NADPH ⇌ (R)-3-Hydroxydecanoyl-[acyl-carrier protein] + NADP+  (cytosol)
   Genes: WP_006738834.1 or WP_006739333.1 or WP_006740196.1

14. 3-hydroxyacyl-[acyl-carrier-protein] dehydratase (n-C10:0), EC 4.2.1.59
   (R)-3-Hydroxydecanoyl-[acyl-carrier protein] → H2O + Trans-Dec-2-enoyl-[acyl-carrier protein]  (cytosol)
   Genes: WP_006739746.1

15. Enoyl-[acyl-carrier-protein] reductase (NADH) (n-C10:0), EC 2.3.1.-
   H+ + NADH + Trans-Dec-2-enoyl-[acyl-carrier protein] → Decanoyl-ACP (n-C10:0ACP) + NAD+  (cytosol)
   Genes: WP_006739497.1

16. 3-oxoacyl-[acyl-carrier-protein] synthase (n-C12:0), EC 2.3.1.86
   Decanoyl-ACP (n-C10:0ACP) + H+ + Malonyl-[acyl-carrier protein] → 3-Oxododecanoyl-[acyl-carrier protein] + Acyl carrier protein + CO2  (cytosol)
   Genes: WP_006738493.1 or WP_006738813.1

17. 3-oxoacyl-[acyl-carrier-protein] reductase (n-C12:0), EC 2.3.1.86
   3-Oxododecanoyl-[acyl-carrier protein] + H+ + NADPH ⇌ (R)-3-Hydroxydodecanoyl-[acyl-carrier protein] + NADP+  (cytosol)
   Genes: WP_006738834.1 or WP_006739333.1 or WP_006740196.1

18. 3-hydroxyacyl-[acyl-carrier-protein] dehydratase (n-C12:0), EC 4.2.1.59
   (R)-3-Hydroxydodecanoyl-[acyl-carrier protein] → H2O + Trans-Dodec-2-enoyl-[acyl-carrier protein]  (cytosol)
   Genes: WP_006739746.1

19. Enoyl-[acyl-carrier-protein] reductase (NADH) (n-C12:0), EC 2.3.1.-
   H+ + NADH + Trans-Dodec-2-enoyl-[acyl-carrier protein] → Dodecanoyl-ACP (n-C12:0ACP) + NAD+  (cytosol)
   Genes: WP_006739497.1

20. 3-oxoacyl-[acyl-carrier-protein] synthase (n-C14:0), EC 2.3.1.86
   Dodecanoyl-ACP (n-C12:0ACP) + H+ + Malonyl-[acyl-carrier protein] → 3-Oxotetradecanoyl-[acyl-carrier protein] + Acyl carrier protein + CO2  (cytosol)
   Genes: WP_006738493.1 or WP_006738813.1

21. 3-oxoacyl-[acyl-carrier-protein] reductase (n-C14:0), EC 2.3.1.86
   3-Oxotetradecanoyl-[acyl-carrier protein] + H+ + NADPH ⇌ (R)-3-Hydroxytetradecanoyl-[acyl-carrier protein] + NADP+  (cytosol)
   Genes: WP_006738834.1 or WP_006739333.1 or WP_006740196.1

22. 3-hydroxyacyl-[acyl-carrier-protein] dehydratase (n-C14:0), EC 4.2.1.59
   (R)-3-Hydroxytetradecanoyl-[acyl-carrier protein] → H2O + Trans-Tetradec-2-enoyl-[acyl-carrier protein]  (cytosol)
   Genes: WP_006739746.1

23. Enoyl-[acyl-carrier-protein] reductase (NADH) (n-C14:0), EC 2.3.1.-
   H+ + NADH + Trans-Tetradec-2-enoyl-[acyl-carrier protein] → Myristoyl-ACP (n-C14:0ACP) + NAD+  (cytosol)
   Genes: WP_006739497.1

24. 3-oxoacyl-[acyl-carrier-protein] synthase (n-C16:0), EC 2.3.1.86
   H+ + Malonyl-[acyl-carrier protein] + Myristoyl-ACP (n-C14:0ACP) → 3-Oxohexadecanoyl-[acyl-carrier protein] + Acyl carrier protein + CO2  (cytosol)
   Genes: WP_006738493.1 or WP_006738813.1

25. 3-oxoacyl-[acyl-carrier-protein] reductase (n-C16:0), EC 2.3.1.86
   3-Oxohexadecanoyl-[acyl-carrier protein] + H+ + NADPH ⇌ R-3-hydroxypalmitoyl-[acyl-carrier protein] + NADP+  (cytosol)
   Genes: WP_006738834.1 or WP_006739333.1 or WP_006740196.1

26. 3-hydroxyacyl-[acyl-carrier-protein] dehydratase (n-C16:0), EC 4.2.1.59
   R-3-hydroxypalmitoyl-[acyl-carrier protein] → H2O + Trans-Hexadec-2-enoyl-[acyl-carrier protein]  (cytosol)
   Genes: WP_006739746.1

27. Enoyl-[acyl-carrier-protein] reductase (NADH) (n-C16:0), EC 1.3.1.9
   H+ + NADH + Trans-Hexadec-2-enoyl-[acyl-carrier protein] → NAD+ + Palmitoyl-ACP (n-C16:0ACP)  (cytosol)
   Genes: WP_006739497.1

28. 3-oxoacyl-[acyl-carrier-protein] synthase (n-C18:0), EC 2.3.1.41
   H+ + Malonyl-[acyl-carrier protein] + Palmitoyl-ACP (n-C16:0ACP) → 3-Oxooctadecanoyl-[acyl-carrier protein] + Acyl carrier protein + CO2  (cytosol)
   Genes: WP_006738493.1 or WP_006738813.1

29. 3-oxoacyl-[acyl-carrier-protein] reductase (n-C18:0), EC 1.1.1.100
   3-Oxooctadecanoyl-[acyl-carrier protein] + H+ + NADPH ⇌ (R)-3-Hydroxyoctadecanoyl-[acyl-carrier protein] + NADP+  (cytosol)
   Genes: WP_006738834.1 or WP_006739333.1 or WP_006740196.1

30. 3-hydroxyacyl-[acyl-carrier-protein] dehydratase (n-C18:0), EC 4.2.1.61
   (R)-3-Hydroxyoctadecanoyl-[acyl-carrier protein] → H2O + Trans-octadec-2-enoyl-[acyl-carrier protein]  (cytosol)
   Genes: WP_006739746.1

31. Enoyl-[acyl-carrier-protein] reductase (NADH) (n-C18:0), EC 1.3.1.9
   H+ + NADH + Trans-octadec-2-enoyl-[acyl-carrier protein] → NAD+ + Octadecanoyl-ACP (n-C18:0ACP)  (cytosol)
   Genes: WP_006739497.1

32. Acyl-[acyl-carrier-protein] synthetase (n-C14:0), EC 6.2.1.20
   Acyl carrier protein + ATP + Tetradecanoate (n-C14:0) → AMP + Myristoyl-ACP (n-C14:0ACP) + Diphosphate  (cytosol)

33. Acyl-[acyl-carrier-protein] synthetase  (n-C14:1), EC 6.2.1.20
   Acyl carrier protein + ATP + Tetradecenoate (n-C14:1) → AMP + Diphosphate + Cis-tetradec-7-enoyl-[acyl-carrier protein] (n-C14:1)  (cytosol)

34. 3-oxoacyl-[acyl-carrier-protein] synthase (n-C16:1), EC 2.3.1.41
   H+ + Malonyl-[acyl-carrier protein] + Cis-tetradec-7-enoyl-[acyl-carrier protein] (n-C14:1) → 3-oxo-cis-palm-9-eoyl-[acyl-carrier protein] + Acyl carrier protein + CO2  (cytosol)
   Genes: WP_006738493.1 or WP_006738813.1

35. 3-oxoacyl-[acyl-carrier-protein] reductase (n-C16:1), EC 1.1.1.100
   3-oxo-cis-palm-9-eoyl-[acyl-carrier protein] + H+ + NADPH → (R)-3-hydroxy-cis-palm-9-eoyl-[acyl-carrier protein] + NADP+  (cytosol)
   Genes: WP_006738834.1 or WP_006739333.1 or WP_006740196.1

36. 3-hydroxyacyl-[acyl-carrier-protein] dehydratase (n-C16:1), EC 4.2.1.61
   (R)-3-hydroxy-cis-palm-9-eoyl-[acyl-carrier protein] → H2O + Trans-3-cis-9-palmitoleoyl-[acyl-carrier protein]  (cytosol)
   Genes: WP_006739746.1

37. Enoyl-[acyl-carrier-protein] reductase (NADH) (n-C16:1), EC 1.3.1.9
   H+ + NADH + Trans-3-cis-9-palmitoleoyl-[acyl-carrier protein] → Cis-hexadec-9-enoyl-[acyl-carrier protein] (n-C16:1) + NAD+  (cytosol)
   Genes: WP_006739497.1

38. 3-oxoacyl-[acyl-carrier-protein] synthase (n-C18:1), EC 2.3.1.179
   H+ + Cis-hexadec-9-enoyl-[acyl-carrier protein] (n-C16:1) + Malonyl-[acyl-carrier protein] → 3-oxo-cis-vacc-11-enoyl-[acyl-carrier protein] + Acyl carrier protein + CO2  (cytosol)
   Genes: WP_006738493.1 or WP_006738813.1

39. 3-oxoacyl-[acyl-carrier-protein] reductase (n-C18:1), EC 1.1.1.100
   3-oxo-cis-vacc-11-enoyl-[acyl-carrier protein] + H+ + NADPH → (R)-3-hydroxy-cis-vacc-11-enoyl-[acyl-carrier protein] + NADP+  (cytosol)
   Genes: WP_006738834.1 or WP_006739333.1 or WP_006740196.1

40. 3-hydroxyacyl-[acyl-carrier-protein] dehydratase (n-C18:1), EC 4.2.1.61
   (R)-3-hydroxy-cis-vacc-11-enoyl-[acyl-carrier protein] → H2O + Trans-3-cis-11-vacceoyl-[acyl-carrier protein]  (cytosol)
   Genes: WP_006739746.1

41. Enoyl-[acyl-carrier-protein] reductase (NADH) (n-C18:1), EC 1.3.1.9
   H+ + NADH + Trans-3-cis-11-vacceoyl-[acyl-carrier protein] → NAD+ + Cis-octadec-11-enoyl-[acyl-carrier protein] (n-C18:1)  (cytosol)
   Genes: WP_006739497.1

42. Acyl-[acyl-carrier-protein] synthetase  (n-C16:0), EC 6.2.1.20
   Acyl carrier protein + ATP + Hexadecanoate (n-C16:0) → AMP + Palmitoyl-ACP (n-C16:0ACP) + Diphosphate  (cytosol)

43. Acyl-[acyl-carrier-protein] synthetase  (n-C16:1)
   Acyl carrier protein + ATP + Hexadecenoate (n-C16:1) → AMP + Cis-hexadec-9-enoyl-[acyl-carrier protein] (n-C16:1) + Diphosphate  (cytosol)

44. Acyl-[acyl-carrier-protein] synthetase  (n-C18:1)
   Acyl carrier protein + ATP + Octadecenoate (n-C18:1) → AMP + Cis-octadec-11-enoyl-[acyl-carrier protein] (n-C18:1) + Diphosphate  (cytosol)

45. Acyl-[acyl-carrier-protein] synthetase  (n-C18:0), EC 6.2.1.20
   Acyl carrier protein + ATP + Octadecanoate (n-C18:0) → AMP + Octadecanoyl-ACP (n-C18:0ACP) + Diphosphate  (cytosol)

46. Acyl-[acyl-carrier-protein] synthetase  (n-C12:0), EC 6.2.1.
   Acyl carrier protein + ATP + Dodecanoate (n-C12:0) → AMP + Dodecanoyl-ACP (n-C12:0ACP) + Diphosphate  (cytosol)

47. Trans-2-decenoyl-ACP isomerase
   Trans-Dec-2-enoyl-[acyl-carrier protein] ⇌ Cis-dec-3-enoyl-[acyl-carrier protein] (n-C10:1)  (cytosol)

48. 3-oxoacyl-[acyl-carrier-protein] synthase (n-C12:1), EC 2.3.1.41
   Cis-dec-3-enoyl-[acyl-carrier protein] (n-C10:1) + H+ + Malonyl-[acyl-carrier protein] → 3-oxo-cis-dodec-5-enoyl-[acyl-carrier protein] + Acyl carrier protein + CO2  (cytosol)
   Genes: WP_006738493.1 or WP_006738813.1

49. 3-oxoacyl-[acyl-carrier-protein] reductase (n-C12:1), EC 1.1.1.100
   3-oxo-cis-dodec-5-enoyl-[acyl-carrier protein] + H+ + NADPH → (R)-3-hydroxy-cis-dodec-5-enoyl-[acyl-carrier protein] + NADP+  (cytosol)
   Genes: WP_006738834.1 or WP_006739333.1 or WP_006740196.1

50. 3-hydroxyacyl-[acyl-carrier-protein] dehydratase (n-C12:1), EC 4.2.1.61
   (R)-3-hydroxy-cis-dodec-5-enoyl-[acyl-carrier protein] → H2O + Trans-3-cis-5-dodecenoyl-[acyl-carrier protein]  (cytosol)
   Genes: WP_006739746.1

51. Enoyl-[acyl-carrier-protein] reductase (NADH) (n-C12:1), EC 1.3.1.9
   H+ + NADH + Trans-3-cis-5-dodecenoyl-[acyl-carrier protein] → Cis-dodec-5-enoyl-[acyl-carrier protein] (n-C12:1) + NAD+  (cytosol)
   Genes: WP_006739497.1

52. 3-oxoacyl-[acyl-carrier-protein] synthase (n-C14:1), EC 2.3.1.41
   Cis-dodec-5-enoyl-[acyl-carrier protein] (n-C12:1) + H+ + Malonyl-[acyl-carrier protein] → 3-oxo-cis-myristol-7-eoyl-[acyl-carrier protein] + Acyl carrier protein + CO2  (cytosol)
   Genes: WP_006738493.1 or WP_006738813.1

53. 3-oxoacyl-[acyl-carrier-protein] reductase (n-C14:1), EC 1.1.1.100
   3-oxo-cis-myristol-7-eoyl-[acyl-carrier protein] + H+ + NADPH → (R)-3-hydroxy-cis-myristol-7-eoyl-[acyl-carrier protein] + NADP+  (cytosol)
   Genes: WP_006738834.1 or WP_006739333.1 or WP_006740196.1

54. 3-hydroxyacyl-[acyl-carrier-protein] dehydratase (n-C14:1), EC 4.2.1.61
   (R)-3-hydroxy-cis-myristol-7-eoyl-[acyl-carrier protein] → H2O + Trans-3-cis-7-myristoleoyl-[acyl-carrier protein]  (cytosol)
   Genes: WP_006739746.1

55. Enoyl-[acyl-carrier-protein] reductase (NADH) (n-C14:1), EC 1.3.1.9
   H+ + NADH + Trans-3-cis-7-myristoleoyl-[acyl-carrier protein] → NAD+ + Cis-tetradec-7-enoyl-[acyl-carrier protein] (n-C14:1)  (cytosol)
   Genes: WP_006739497.1

56. Fatty-acyl-ACP hydrolase, EC 3.1.2.21
   H2O + Octanoyl-ACP (n-C8:0ACP) → Acyl carrier protein + H+ + Octanoate (n-C8:0)  (cytosol)

57. D-alanine-D-alanine ligase (reversible), EC 6.3.2.4
   2 D-Alanine + ATP ⇌ ADP + D-Alanyl-D-alanine + H+ + Phosphate  (cytosol)
   Genes: WP_006739482.1

58. UDP-N-acetylmuramoyl-L-alanyl-D-glutamyl-meso-2,6-diaminopimeloyl-D-alanyl-D-alanine synthetase, EC 6.3.2.10
   D-Alanyl-D-alanine + ATP + UDP-N-acetylmuramoyl-L-alanyl-D-gamma-glutamyl-meso-2,6-diaminopimelate → ADP + H+ + Phosphate + UDP-N-acetylmuramoyl-L-alanyl-D-glutamyl-meso-2,6-diaminopimeloyl-D-alanyl-D-alanine  (cytosol)
   Genes: WP_006739377.1

59. Phospho-N-acetylmuramoyl-pentapeptide-transferase (meso-2,6-diaminopimelate), EC 2.7.8.13
   Undecaprenyl phosphate + UDP-N-acetylmuramoyl-L-alanyl-D-glutamyl-meso-2,6-diaminopimeloyl-D-alanyl-D-alanine → Undecaprenyl-diphospho-N-acetylmuramoyl-L-alanyl-D-glutamyl-meso-2,6-diaminopimeloyl-D-alanyl-D-alanine + UMP  (cytosol)
   Genes: WP_006740425.1

60. UDP-N-acetylglucosamine-N-acetylmuramyl-(pentapeptide)pyrophosphoryl-undecaprenol N-acetylglucosamine transferase, EC 2.4.1.227
   UDP-N-acetyl-D-glucosamine + Undecaprenyl-diphospho-N-acetylmuramoyl-L-alanyl-D-glutamyl-meso-2,6-diaminopimeloyl-D-alanyl-D-alanine → H+ + Undecaprenyl-diphospho-N-acetylmuramoyl-(N-acetylglucosamine)-L-ala-D-glu-meso-2,6-diaminopimeloyl-D-ala-D-ala + UDP  (cytosol)
   Genes: WP_006738741.1

61. Fatty-acid-CoA ligase (tetradecenoate transport via vectoral Co-A coupling)
   ATP [cytosol] + CoA [cytosol] + H+ [periplasm] + Tetradecenoate (n-C14:1) [periplasm] → AMP [cytosol] + H+ [cytosol] + Diphosphate [cytosol] + Tetradecenoyl-CoA (n-C14:1CoA) [cytosol]

62. Fatty-acid-CoA thioesterase (tetradecenoate)
   H2O + Tetradecenoyl-CoA (n-C14:1CoA) → CoA + H+ + Tetradecenoate (n-C14:1)  (cytosol)

63. Fatty-acid-CoA ligase (hexadecenoate transport via vectoral Co-A coupling)
   ATP [cytosol] + CoA [cytosol] + H+ [periplasm] + Hexadecenoate (n-C16:1) [periplasm] → AMP [cytosol] + H+ [cytosol] + Hexadecenoyl-CoA (n-C16:1CoA) [cytosol] + Diphosphate [cytosol]

64. Fatty-acid-CoA thioesterase (hexadecenoate)
   H2O + Hexadecenoyl-CoA (n-C16:1CoA) → CoA + H+ + Hexadecenoate (n-C16:1)  (cytosol)

65. Glucosamine-1-phosphate N-acetyltransferase, EC 2.3.1.157
   Acetyl-CoA + D-Glucosamine 1-phosphate → N-Acetyl-D-glucosamine 1-phosphate + CoA + H+  (cytosol)
   Genes: WP_006740057.1

66. UDP-N-acetylglucosamine diphosphorylase, EC 2.7.7.23
   N-Acetyl-D-glucosamine 1-phosphate + H+ + UTP → Diphosphate + UDP-N-acetyl-D-glucosamine  (cytosol)
   Genes: WP_006740057.1

67. UDP-N-acetylglucosamine 1-carboxyvinyltransferase, EC 2.5.1.7
   Phosphoenolpyruvate + UDP-N-acetyl-D-glucosamine → Phosphate + UDP-N-acetyl-3-O-(1-carboxyvinyl)-D-glucosamine  (cytosol)
   Genes: WP_006738429.1 or WP_006739993.1

68. UDP-N-acetylenolpyruvoylglucosamine reductase, EC 1.3.1.98
   H+ + NADPH + UDP-N-acetyl-3-O-(1-carboxyvinyl)-D-glucosamine → NADP+ + UDP-N-acetylmuramate  (cytosol)
   Genes: WP_006739669.1

69. UDP-N-acetylmuramoyl-L-alanine synthetase, EC 6.3.2.8
   L-Alanine + ATP + UDP-N-acetylmuramate → ADP + H+ + Phosphate + UDP-N-acetylmuramoyl-L-alanine  (cytosol)
   Genes: WP_006739947.1

70. UDP-N-acetylmuramoyl-L-alanyl-D-glutamate synthetase, EC 6.3.2.9
   ATP + D-Glutamate + UDP-N-acetylmuramoyl-L-alanine → ADP + H+ + Phosphate + UDP-N-acetylmuramoyl-L-alanyl-D-glutamate  (cytosol)
   Genes: WP_006740402.1

71. UDP-N-acetylmuramoyl-L-alanyl-D-glutamyl-meso-2,6-diaminopimelate synthetase, EC 6.3.2.13
   Meso-2,6-Diaminoheptanedioate + ATP + UDP-N-acetylmuramoyl-L-alanyl-D-glutamate → ADP + H+ + Phosphate + UDP-N-acetylmuramoyl-L-alanyl-D-gamma-glutamyl-meso-2,6-diaminopimelate  (cytosol)
   Genes: WP_006739649.1 or WP_037595614.1

72. Alpha-D-glucose cytidylyltransferase, EC 2.7.7.33
   CTP + D-Glucose 1-phosphate + H+ ⇌ Diphosphate + CDP-glucose  (cytosol)

73. CDP glucose 4 6 dehydratase, EC 4.2.1.45
   CDP-glucose → H2O + CDP-4-dehydro-6-deoxy-D-glucose  (cytosol)

74. CDP 4 dehydro 6 deoxyglucose reductase
   H+ + NADH + CDP-4-dehydro-6-deoxy-D-glucose → H2O + NAD+ + CDP-4-dehydro-3-6-dideoxy-D-glucose  (cytosol)

75. CDP abequose synthase
   H+ + NADH + CDP-4-dehydro-3-6-dideoxy-D-glucose → NAD+ + CDP-abequose  (cytosol)

76. Abequosyl transferase
   CDP-abequose + Undecaprenyl diphosphate galactose-rhamnose-mannose → CDP + H+ + Undecaprenyl diphosphate galactose-rhamnose-mannose-abequose  (cytosol)

77. O-antigen Acetyl-Transferase
   Acetyl-CoA + Undecaprenyl diphosphate galactose-rhamnose-mannose-abequose → CoA + Undecaprenyl diphosphate galactose-rhamnose-mannose-abequose-acetyl  (cytosol)

78. Glucose-1-phosphate thymidylyltransferase, EC 2.7.7.24
   DTTP + D-Glucose 1-phosphate + H+ → DTDPglucose + Diphosphate  (cytosol)
   Genes: WP_006738943.1 or WP_006739385.1

79. DTDPglucose 4,6-dehydratase, EC 4.2.1.46
   DTDPglucose → DTDP-4-dehydro-6-deoxy-D-glucose + H2O  (cytosol)
   Genes: WP_006739859.1

80. DTDP-4-dehydrorhamnose 3,5-epimerase, EC 5.1.3.13
   DTDP-4-dehydro-6-deoxy-D-glucose → DTDP-4-dehydro-6-deoxy-L-mannose  (cytosol)
   Genes: WP_006740322.1 or WP_006740397.1

81. DTDP-4-dehydrorhamnose reductase, EC 1.1.1.133
   DTDP-4-dehydro-6-deoxy-L-mannose + H+ + NADPH → DTDP-L-rhamnose + NADP+  (cytosol)
   Genes: WP_006738718.1

82. Rhamnosyl transferase
   DTDP-L-rhamnose + Undecaprenyl diphosphate galactose → DTDP + H+ + Undecaprenyl diphosphate galactose-rhamnose  (cytosol)

83. Mannosyl transferase
   GDP-D-mannose + Undecaprenyl diphosphate galactose-rhamnose → GDP + H+ + Undecaprenyl diphosphate galactose-rhamnose-mannose  (cytosol)

84. UTP-glucose-1-phosphate uridylyltransferase (irreversible), EC 2.7.7.9
   D-Glucose 1-phosphate + H+ + UTP → Diphosphate + UDPglucose  (cytosol)
   Genes: WP_006739409.1

85. UDPglucose 6-dehydrogenase, EC 1.1.1.22
   H2O + 2 NAD+ + UDPglucose → 3 H+ + 2 NADH + UDP-D-glucuronate  (cytosol)
   Genes: WP_006740179.1

86. Glutamine-fructose-6-phosphate transaminase, EC 2.6.1.16
   D-Fructose 6-phosphate + L-Glutamine → D-Glucosamine 6-phosphate + L-Glutamate  (cytosol)
   Genes: WP_006740074.1

87. Phosphoglucosamine mutase, EC 5.4.2.10
   D-Glucosamine 1-phosphate ⇌ D-Glucosamine 6-phosphate  (cytosol)
   Genes: WP_006738537.1

88. Glutamate racemase, EC 5.1.1.3
   D-Glutamate ⇌ L-Glutamate  (cytosol)
   Genes: WP_006739160.1

89. Mannose-1-phosphate guanylyltransferase (GDP), EC 2.7.7.22
   GDP + H+ + D-Mannose 1-phosphate → GDP-D-mannose + Phosphate  (cytosol)

90. Murein D,D-carboxypeptidase (murein5p3p) (periplasm), EC 3.4.16.4
   H2O + Two linked disacharide pentapeptide and tripeptide murein units (uncrosslinked, middle of chain) → D-Alanine + Two linked disacharide tetrapeptide and tripeptide murein units (uncrosslinked, middle of chain)  (extracellular space)
   Genes: WP_006739584.1

91. Myo-inositol 1-phosphatase, EC 3.1.3.25
   H2O + 1D-myo-Inositol 1-phosphate → Myo-Inositol + Phosphate  (cytosol)
   Genes: WP_006739634.1

92. Murein polymerizing transglycosylase
   2 Undecaprenyl-diphospho-N-acetylmuramoyl-(N-acetylglucosamine)-L-ala-D-glu-meso-2,6-diaminopimeloyl-D-ala-D-ala → 2 H+ + Two linked disacharide pentapeptide murein units (uncrosslinked, middle of chain) + 2 Undecaprenyl diphosphate  (extracellular space)
   Genes: WP_006740667.1

93. Murein crosslinking transpeptidase 1A:(A2pm->D-ala) (periplasm)
   Two linked disacharide pentapeptide murein units (uncrosslinked, middle of chain) → D-Alanine + Two disacharide linked murein units, pentapeptide crosslinked tetrapeptide (A2pm->D-ala) (middle of chain)  (extracellular space)
   Genes: WP_006740667.1

94. Murein D,D-carboxypeptidase (murein5px4p) (periplasm), EC 3.4.16.4
   H2O + Two disacharide linked murein units, pentapeptide crosslinked tetrapeptide (A2pm->D-ala) (middle of chain) → D-Alanine + Two disacharide linked murein units, tetrapeptide corsslinked tetrapeptide (A2pm->D-ala) (middle of chain)  (extracellular space)
   Genes: WP_006739584.1

95. Murein crosslinking transpeptidase 1B:(A2pm->A2pm) (periplasm)
   Two linked disacharide pentapeptide murein units (uncrosslinked, middle of chain) → D-Alanyl-D-alanine + Two disacharide linked murein units, pentapeptide corsslinked tripeptide (A2pm->A2pm) (middle of chain)  (extracellular space)
   Genes: WP_006740667.1

96. Murein D,D-carboxypeptidase (murein5p5p) (periplasm), EC 3.4.16.4
   H2O + Two linked disacharide pentapeptide murein units (uncrosslinked, middle of chain) → D-Alanine + Two linked disacharide pentapeptide and tetrapeptide murein units (uncrosslinked, middle of chain)  (extracellular space)
   Genes: WP_006739584.1

97. Murein D,D-carboxypeptidase (murein5p4p) (periplasm), EC 3.4.16.4
   H2O + Two linked disacharide pentapeptide and tetrapeptide murein units (uncrosslinked, middle of chain) → D-Alanine + Two linked disacharide tetrapeptide murein units (uncrosslinked, middle of chain)  (extracellular space)
   Genes: WP_006739584.1

98. Murein polymerizing transglycosylase 2 (three linked units)
   Two linked disacharide pentapeptide murein units (uncrosslinked, middle of chain) + Undecaprenyl-diphospho-N-acetylmuramoyl-(N-acetylglucosamine)-L-ala-D-glu-meso-2,6-diaminopimeloyl-D-ala-D-ala → H+ + Three linked disacharide pentapeptide murein units (uncrosslinked, middle of chain) + Undecaprenyl diphosphate  (extracellular space)
   Genes: WP_006740667.1

99. Murein crosslinking transpeptidase 1A:(A2pm->D-ala) (periplasm)
   Three linked disacharide pentapeptide murein units (uncrosslinked, middle of chain) → 2 D-Alanine + Three disacharide linked murein units (pentapeptide crosslinked tetrapeptide (A2pm->D-ala) tetrapeptide corsslinked tetrapeptide (A2pm->D-ala)) (middle of chain)  (extracellular space)
   Genes: WP_006740667.1

100. Murein D,D-carboxypeptidase (murein5px4px4p) (periplasm), EC 3.4.16.4
   H2O + Three disacharide linked murein units (pentapeptide crosslinked tetrapeptide (A2pm->D-ala) tetrapeptide corsslinked tetrapeptide (A2pm->D-ala)) (middle of chain) → D-Alanine + Three disacharide linked murein units (tetrapeptide crosslinked tetrapeptide (A2pm->D-ala) & tetrapeptide corsslinked tetrapeptide (A2pm->D-ala)) (middle of chain)  (extracellular space)
   Genes: WP_006739584.1

101. Undecaprenyl-diphosphatase (periplasm)
   H2O + Undecaprenyl diphosphate → H+ + Phosphate + Undecaprenyl phosphate  (extracellular space)
   Genes: WP_006739175.1

102. Undecaprenyl-diphosphatase
   H2O + Undecaprenyl diphosphate → H+ + Phosphate + Undecaprenyl phosphate  (cytosol)
   Genes: WP_006739175.1

103. Undecaprenol-phosphate galactosephosphotransferase
   2 H+ + Undecaprenyl phosphate + UDPgalactose → UMP + Undecaprenyl diphosphate galactose  (cytosol)

Subsystem: Cell Envelope Biosynthesis